One subsystem of Roseitalea-porphyridii (paromita98/RECONSTRUCTION-OF-GENOME-SCALE-METABOLIC-MODEL), a genome-scale metabolic model of Roseitalea porphyridii: 39 reactions and 2 genes.

1. Butanoate:CoA ligase (AMP-forming), EC 6.2.1.3
   ATP + CoA + Butyrate -> PPi + H+ + AMP + Butyryl-CoA  (cytosol)

2. Palmitate:CoA ligase (AMP-forming), EC 6.2.1.3
   ATP + CoA + Palmitate -> PPi + H+ + AMP + Palmitoyl-CoA  (cytosol)

3. FACOAL140(ISO), EC 6.2.1.3
   ATP + CoA + fa1 -> PPi + AMP + fa1coa  (cytosol)

4. FACOAL150(anteiso), EC 6.2.1.3
   ATP + CoA + fa4 -> PPi + AMP + fa4coa  (cytosol)

5. FACOAL150(ISO), EC 6.2.1.3
   ATP + CoA + fa3 -> PPi + AMP + fa3coa  (cytosol)

6. FACOAL160(ISO), EC 6.2.1.3
   ATP + CoA + fa6 -> PPi + AMP + fa6coa  (cytosol)

7. FACOAL170(anteiso), EC 6.2.1.3
   ATP + CoA + fa12 -> PPi + AMP + fa12coa  (cytosol)

8. FACOAL170(ISO), EC 6.2.1.3
   ATP + CoA + fa11 -> PPi + AMP + fa11coa  (cytosol)

9. Dodecanoyl-[acyl-carrier-protein] hydrolase, EC 3.1.2.21
   H2O + Dodecanoyl-ACP -> H+ + ACP + ddca  (cytosol)
   Genes: NZ_CP036532_1_2256514_2254118 or NZ_CP036532_1_2466249_2468465

10. acyl-coenzyme A ligase, EC 6.2.1.3
   ATP + CoA + ddca -> PPi + H+ + AMP + Lauroyl-CoA  (cytosol)

11. fatty-acyl-ACP hydrolase, EC 3.1.2.14
   H2O + Decanoyl-ACP -> H+ + ACP + Decanoate  (cytosol)

12. fatty-acid--CoA ligase (decanoate), peroxisomal, EC 6.2.1.3
   ATP + CoA + Decanoate -> PPi + H+ + AMP + Decanoyl-CoA  (cytosol)

13. fatty-acyl-ACP hydrolase, EC 3.1.2.14
   H2O + Myristoyl-ACP -> H+ + ACP + Myristic acid  (cytosol)

14. acyl-coenzyme A ligase, EC 6.2.1.3
   ATP + CoA + Myristic acid -> PPi + H+ + AMP + Myristoyl-CoA  (cytosol)

15. fatty-acyl-ACP hydrolase, EC 3.1.2.14
   H2O + Octanoyl-ACP -> H+ + ACP + octanoate  (cytosol)

16. octanoyl-CoA ligase, EC 6.2.1.3
   ATP + CoA + octanoate -> PPi + H+ + AMP + Octanoyl-CoA  (cytosol)

17. fatty-acid-CoA ligase (decanoate transport via vectoral Co-A coupling), EC 6.2.1.3
   ATP [cytosol] + CoA [cytosol] + H+ [extracellular space] + Decanoate [extracellular space] -> PPi [cytosol] + 2 H+ [cytosol] + AMP [cytosol] + Decanoyl-CoA [cytosol]

18. fatty-acid-CoA ligase (dodecanoate transport via vectoral Co-A coupling), EC 6.2.1.3
   ATP [cytosol] + CoA [cytosol] + H+ [extracellular space] + ddca [extracellular space] -> PPi [cytosol] + 2 H+ [cytosol] + AMP [cytosol] + Lauroyl-CoA [cytosol]

19. fatty-acid-CoA ligase (tetradecanoate transport via vectoral Co-A coupling), EC 6.2.1.3
   ATP [cytosol] + CoA [cytosol] + H+ [extracellular space] + Myristic acid [extracellular space] -> PPi [cytosol] + 2 H+ [cytosol] + AMP [cytosol] + Myristoyl-CoA [cytosol]

20. fatty-acid-CoA ligase (tetradecenoate transport via vectoral Co-A coupling), EC 6.2.1.3
   ATP [cytosol] + CoA [cytosol] + H+ [extracellular space] + tetradecenoate [extracellular space] -> PPi [cytosol] + H+ [cytosol] + AMP [cytosol] + Tetradecenoyl-CoA [cytosol]

21. fatty-acid-CoA ligase (hexadecanoate transport via vectoral Co-A coupling), EC 6.2.1.3
   ATP [cytosol] + CoA [cytosol] + H+ [extracellular space] + Palmitate [extracellular space] -> PPi [cytosol] + 2 H+ [cytosol] + AMP [cytosol] + Palmitoyl-CoA [cytosol]

22. fatty-acid-CoA ligase (hexadecenoate transport via vectoral Co-A coupling), EC 6.2.1.3
   ATP [cytosol] + CoA [cytosol] + H+ [extracellular space] + hexadecenoate [extracellular space] -> PPi [cytosol] + H+ [cytosol] + AMP [cytosol] + Hexadecenoyl-CoA [cytosol]

23. fatty-acid-CoA ligase (octadecanoate transport via vectoral Co-A coupling), EC 6.2.1.3
   ATP [cytosol] + CoA [cytosol] + H+ [extracellular space] + ocdca [extracellular space] -> PPi [cytosol] + 2 H+ [cytosol] + AMP [cytosol] + strcoa [cytosol]

24. fatty-acid-CoA ligase (octadecenoate transport via vectoral Co-A coupling), EC 6.2.1.3
   ATP [cytosol] + CoA [cytosol] + H+ [extracellular space] + octadecenoate [extracellular space] -> PPi [cytosol] + H+ [cytosol] + AMP [cytosol] + Octadecenoyl-CoA [cytosol]

25. fatty-acid-CoA ligase (hexanoate transport via vectoral Co-A coupling), EC 6.2.1.3
   ATP [cytosol] + CoA [cytosol] + H+ [extracellular space] + Hexanoate [extracellular space] -> PPi [cytosol] + 2 H+ [cytosol] + AMP [cytosol] + Hexanoyl-CoA [cytosol]

26. fatty-acid-CoA ligase (octanoate transport via vectoral Co-A coupling), EC 6.2.1.3
   ATP [cytosol] + CoA [cytosol] + H+ [extracellular space] + octanoate [extracellular space] -> PPi [cytosol] + 2 H+ [cytosol] + AMP [cytosol] + Octanoyl-CoA [cytosol]

27. fatty-acid--CoA ligase (octadecynoate), EC 6.2.1.3
   ATP + CoA + octadecynoate -> PPi + AMP + Octadecynoyl-CoA  (cytosol)

28. fatty-acyl-ACP hydrolase, EC 3.1.2.14
   H2O + Octadecanoyl-ACP -> H+ + ACP + ocdca  (cytosol)

29. acyl-coenzyme A ligase, EC 6.2.1.3
   ATP + CoA + ocdca -> PPi + H+ + AMP + strcoa  (cytosol)

30. fatty-acid--CoA ligase (Iso-C16:1), EC 6.2.1.3
   ATP + CoA + Fatty acid (Iso-C16:1) <-> PPi + H+ + AMP + Iso-C16:1 CoA  (cytosol)

31. fatty-acid--CoA ligase (anteiso-C17:1), EC 6.2.1.3
   ATP + CoA + Fatty acid (Anteiso-C17:1) <-> PPi + H+ + AMP + Anteiso-C17:1 CoA  (cytosol)

32. fatty-acid--CoA ligase (Iso-C17:1), EC 6.2.1.3
   ATP + CoA + Fatty acid (Iso-C17:1) <-> PPi + H+ + AMP + Iso-C17:1 CoA  (cytosol)

33. fatty-acid--CoA ligase (Iso-C14:0), EC 6.2.1.3
   ATP + CoA + fa1 -> PPi + AMP + Iso-C14:0 CoA  (cytosol)

34. fatty-acid--CoA ligase (anteiso-C15:0), EC 6.2.1.3
   ATP + CoA + fa4 -> PPi + AMP + Anteiso-C15:0 CoA  (cytosol)

35. fatty-acid--CoA ligase (Iso-C15:0), EC 6.2.1.3
   ATP + CoA + fa3 -> PPi + AMP + Iso-C15:0 CoA  (cytosol)

36. fatty-acid--CoA ligase (Iso-C16:0), EC 6.2.1.3
   ATP + CoA + fa6 -> PPi + AMP + Iso-C16:0 CoA  (cytosol)

37. fatty-acid--CoA ligase (Iso-C17:0), EC 6.2.1.3
   ATP + CoA + fa11 -> PPi + AMP + Iso-C17:0 CoA  (cytosol)

38. acyl coa transferase (c18:1(c9)), EC 6.2.1.3
   ATP + CoA + Oleate -> PPi + H+ + AMP + cis-octadec-9-enoyl-coa  (cytosol)

39. RXN-9548, EC 3.1.2.14
   H2O + Stearoyl-[acyl-carrier protein] -> H+ + ACP + ocdca  (cytosol)

Genes: NZ_CP036532_1_2256514_2254118, NZ_CP036532_1_2466249_2468465

Subsystem: oleate biosynthesis I (plants)